Pathway: Taurine and hypotaurine metabolism - Muriicola soli
KEGG pathway mur00430
Organism: Muriicola soli (Prokaryotes > Bacteria > Bacteroidota > Muriicola)
Genes are placed on KEGG's reference pathway by orthology. The organism may not use every step.
Class: Metabolism > Metabolism of other amino acids

[Reactions]
- Taurine => 5-L-Glutamyl-taurine. (5-L-Glutamyl)-peptide + Taurine <=> Peptide + 5-L-Glutamyl-taurine (R01687, EC 2.3.2.2). Catalysed by gamma-glutamyltranspeptidase / glutathione hydrolase: ggt (EQY75_05905).
- L-Alanine <=> Pyruvate. L-Alanine + NAD+ + H2O <=> Pyruvate + Ammonia + NADH + H+ (R00396, EC 1.4.1.1). Catalysed by alanine dehydrogenase: ald (EQY75_11575).
